Galactose metabolism in Achromobacter dolens

Class: Carbohydrate metabolism. Proteins placed by automatic annotation (unreviewed entries).

Member: UDP-glucose 4-epimerase (EC 5.1.3.2). Genes: galE (LMG26841_00336, A0A6S7BVB9)
  UDP-alpha-D-glucose = UDP-alpha-D-galactose [RHEA:22168]
